Galactose metabolism in Trachymyrmex septentrionalis

Class: Carbohydrate metabolism. Proteins placed by automatic annotation (unreviewed entries).

Member: aldose 1-epimerase (EC 5.1.3.3). Genes: ALC56_07972 (A0A195FBH6), ALC56_07918 (A0A195FCF1)
  alpha-D-glucose = beta-D-glucose [RHEA:10264]
  alpha-D-galactose = beta-D-galactose [RHEA:28675]
Member: UDP-glucose--hexose-1-phosphate uridylyltransferase (EC 2.7.7.12). Genes: ALC56_08196 (A0A151JVB8)
  alpha-D-galactose 1-phosphate + UDP-alpha-D-glucose = alpha-D-glucose 1-phosphate + UDP-alpha-D-galactose [RHEA:13989]
Member: UDP-glucose 4-epimerase (EC 5.1.3.2); UDP-N-acetylglucosamine 4-epimerase (EC 5.1.3.7). Genes: ALC56_09781 (A0A195F5X5), ALC56_03537 (A0A195FPW4)
  UDP-alpha-D-glucose = UDP-alpha-D-galactose [RHEA:22168]
  UDP-N-acetyl-alpha-D-glucosamine = UDP-N-acetyl-alpha-D-galactosamine [RHEA:20517]
Member: aldose 1-epimerase (EC 5.1.3.3). Genes: ALC56_13984 (A0A195EUB6), ALC56_01133 (A0A195FUV8)
  alpha-D-galactose = beta-D-galactose [RHEA:28675]
